Glutathione biosynthesis in Pseudoduganella guangdongensis

Class: Sulfur metabolism. Proteins placed by automatic annotation (unreviewed entries).

Sub-pathway: glutathione from L-cysteine and L-glutamate
Step 1 of 2: glutamate--cysteine ligase (EC 6.3.2.2). Genes: gshA (GTP41_04155, A0A6N9HCM7)
  L-cysteine + L-glutamate + ATP = gamma-L-glutamyl-L-cysteine + ADP + phosphate + H(+) [RHEA:13285]
Step 2 of 2: glutathione synthase (EC 6.3.2.3). Genes: gshB (GTP41_20940, A0A6N9HMZ4)
  gamma-L-glutamyl-L-cysteine + glycine + ATP = glutathione + ADP + phosphate + H(+) [RHEA:13557]
